Path2Models BMID000000141859: D-Glutamine and D-glutamate metabolism
Organism: Malassezia globosa (strain ATCC MYA-4612 / CBS 7966)
3 reactions and 3 genes.
The model assigns no subsystems; reactions are grouped by the KEGG pathway of their KEGG reaction, so a group may be only a fragment of its pathway. Arrows are two-way because the pipeline did not curate directions.

1. L-Glutamine amidohydrolase (MNXR32746_i), EC 1.4.1.13, 1.4.7.1, 3.5.1.2, 3.5.1.38, 4.3.3.6, 6.3.5.4, 6.3.5.5
   H2O + L-glutamine zwitterion ⇌ NH4(+) + L-glutamate  (intracellular)
   Genes: MGL_0450
   KEGG R00256

2. L-glutamate:NAD+ oxidoreductase (deaminating) (MNXR32818_i), EC 1.4.1.2, 1.4.1.3, 1.4.1.4
   H2O + NAD(+) + L-glutamate ⇌ H(+) + NADH(2-) + NH4(+) + 2-oxoglutarate  (intracellular)
   Genes: MGL_1189 or MGL_2017
   KEGG R00243

3. L-Glutamate:NADP+ oxidoreductase (deaminating) (MNXR33333_i), EC 1.4.1.13, 1.4.1.2, 1.4.1.3, 1.4.1.4
   H2O + NADP(+) + L-glutamate ⇌ H(+) + NH4(+) + 2-oxoglutarate + NADPH  (intracellular)
   Genes: MGL_1189 or MGL_2017
   KEGG R00248